DTDP-L-rhamnose biosynthesis in Gallionella capsiferriformans ES-2

Class: Carbohydrate biosynthesis. Proteins placed by automatic annotation (unreviewed entries).

Member: dTDP-4-dehydrorhamnose 3,5-epimerase (EC 5.1.3.13). Genes: Galf_2826 (D9SDZ7)
  dTDP-4-dehydro-6-deoxy-alpha-D-glucose = dTDP-4-dehydro-beta-L-rhamnose [RHEA:16969]
Member: dTDP-4-dehydrorhamnose reductase (EC 1.1.1.133). Genes: Galf_2829 (D9SDZ9), Galf_2834 (D9SE04)
  dTDP-beta-L-rhamnose + NADP(+) = dTDP-4-dehydro-beta-L-rhamnose + NADPH + H(+) [RHEA:21796]
